Organism: Caldicellulosiruptor saccharolyticus DSM 8903. Proteins placed by automatic annotation (unreviewed entries).

Sub-pathway: phenylpyruvate from prephenate
Step 1 of 1: prephenate dehydratase (EC 4.2.1.51). Genes: pheA (Csac_1462, A4XJH7)
  prephenate + H(+) = 3-phenylpyruvate + CO2 + H2O [RHEA:21648]

Pathway: L-phenylalanine biosynthesis (amino-acid biosynthesis) in Caldicellulosiruptor saccharolyticus DSM 8903.
